Organism: Lactococcus lactis subsp. lactis. Proteins placed by automatic annotation (unreviewed entries).

Sub-pathway: L-leucine from 3-methyl-2-oxobutanoate
Step 4 of 4: branched-chain-amino-acid transaminase (EC 2.6.1.42). Genes: F1JXU9
  L-isoleucine + 2-oxoglutarate = (S)-3-methyl-2-oxopentanoate + L-glutamate [RHEA:24801]
  L-valine + 2-oxoglutarate = 3-methyl-2-oxobutanoate + L-glutamate [RHEA:24813]
  L-leucine + 2-oxoglutarate = 4-methyl-2-oxopentanoate + L-glutamate [RHEA:18321]

Pathway: L-leucine biosynthesis (amino-acid biosynthesis) in Lactococcus lactis subsp. lactis.
